# Starch and sucrose metabolism - Emticicia oligotrophica
KEGG pathway eol00500
Organism: Emticicia oligotrophica (Prokaryotes > Bacteria > Bacteroidota > Emticicia)
The steps and any description are KEGG's general ones. This genome's genes are matched to them by orthology.
Only part of this genome's gene assignments is listed here.
Class: Metabolism > Carbohydrate metabolism

[Glycogen biosynthesis, glucose-1P => glycogen/starch (module M00854, partly present)]
1. D-Glucose 1-phosphate => UDP-glucose. Reaction R00289.
2. UDP-glucose => Amylose. UDP-glucose + Amylose <=> UDP + Amylose (R00292, EC 2.4.1.11). Catalysed by glycogen synthase: Emtol_1603.
3. From the substrate of step 1: D-Glucose 1-phosphate => ADP-glucose. Reaction R00948.
4. ADP-glucose => Amylose. ADP-glucose + Amylose <=> ADP + Amylose (R02421, EC 2.4.1.21). Catalysed by starch synthase: Emtol_0632.
5. Amylose <=> Starch (R02110, EC 2.4.1.18). Catalysed by 1,4-alpha-glucan branching enzyme: Emtol_1096, Emtol_3673.

[Glycogen degradation, glycogen => glucose-6P (module M00855, partly present)]
1. Starch => D-Glucose 1-phosphate. Starch + Orthophosphate <=> Amylose + D-Glucose 1-phosphate (R02111, EC 2.4.1.1). Catalysed by glycogen phosphorylase: Emtol_1710.
2. D-Glucose 1-phosphate <=> D-Glucose 6-phosphate (R08639, EC 5.4.2.2). Catalysed by phosphoglucomutase: Emtol_2495.

[Further reactions]
  D-Glucose => D-Glucose 6-phosphate. ATP + D-Glucose <=> ADP + D-Glucose 6-phosphate (R00299, EC 2.7.1.2). Catalysed by glucokinase: Emtol_1204, Emtol_1565.
  alpha,alpha-Trehalose => D-Glucose. alpha,alpha-Trehalose + H2O <=> 2 D-Glucose (R00010, EC 3.2.1.28). Catalysed by alpha,alpha-trehalase: Emtol_1855, Emtol_2633.
  beta-D-Glucose 1-phosphate <=> D-Glucose 6-phosphate (R11310, EC 5.4.2.6). Catalysed by beta-phosphoglucomutase: Emtol_4039.
  D-Glucose 6-phosphate <=> D-Fructose 6-phosphate (R00771, EC 5.3.1.9). Catalysed by glucose-6-phosphate isomerase: Emtol_3922.
  alpha-Maltose 1-phosphate => Amylose. alpha-Maltose 1-phosphate + Amylose(n) <=> Orthophosphate + Amylose(n+2) (R09994, EC 2.4.99.16). Catalysed by starch synthase (maltosyl-transferring): Emtol_3495.
  Cellobiose => D-Glucose. Cellobiose + H2O <=> 2 D-Glucose (R00306, EC 3.2.1.21). Catalysed by beta-glucosidase: Emtol_0089, Emtol_2121.
  Cellulose => Cellodextrin. Cellulose + H2O <=> Cellulose + Cellodextrin (R11307, EC 3.2.1.4). Catalysed by endoglucanase: Emtol_2630.
  Cellodextrin => Cellobiose + D-Glucose. Cellodextrin + (n-2) H2O <=> (n-2) D-Glucose + Cellobiose (R02887, EC 3.2.1.21). Catalysed by beta-glucosidase: Emtol_0089, Emtol_2121.
  Cellodextrin <=> Cellobiose (R11308, EC 3.2.1.4). Catalysed by endoglucanase: Emtol_2630.
  ADP-glucose => D-Glucose 1-phosphate. ADP-glucose + H2O <=> AMP + D-Glucose 1-phosphate (R00951, EC 3.6.1.21). Catalysed by ADP-sugar diphosphatase: Emtol_1178.
  Starch => D-Glucose. Starch + H2O <=> D-Glucose + Starch (R01790, EC 3.2.1.3). Catalysed by glucan 1,4-alpha-glucosidase: Emtol_0710.
  Starch <=> Dextrin + Maltose (R02112, EC 3.2.1.1). Catalysed by alpha-amylase: Emtol_3275.
  Maltose => D-Glucose. Maltose + H2O <=> 2 D-Glucose (R00028, EC 3.2.1.20). Catalysed by alpha-glucosidase: Emtol_0808.
  Maltose => D-Glucose + beta-D-Glucose 1-phosphate. Maltose + Orthophosphate <=> D-Glucose + beta-D-Glucose 1-phosphate (R01555, EC 2.4.1.8). Catalysed by maltose phosphorylase: Emtol_4038.
  Maltose => alpha-Maltose 1-phosphate. ATP + Maltose <=> ADP + alpha-Maltose 1-phosphate (R09945, EC 2.7.1.175). Catalysed by maltokinase: Emtol_3629.
  Dextrin => D-Glucose. Dextrin + H2O <=> D-Glucose + Dextrin (R01791, EC 3.2.1.3). Catalysed by glucan 1,4-alpha-glucosidase: Emtol_0710.
  Maltodextrin => Maltose. Maltodextrin + H2O <=> Maltose (R11262, EC 3.2.1.1). Catalysed by alpha-amylase: Emtol_3275.
  Sucrose => D-Glucose + D-Fructose. Sucrose + H2O <=> D-Fructose + D-Glucose (R00801, EC 3.2.1.20). Catalysed by alpha-glucosidase: Emtol_0808.
  D-Fructose => D-Fructose 6-phosphate. ATP + D-Fructose <=> ADP + D-Fructose 6-phosphate (R00760, EC 2.7.1.4). Catalysed by fructokinase: Emtol_2299, Emtol_2855, Emtol_4150.
  beta-D-Glucoside => D-Glucose. beta-D-Glucoside + H2O <=> D-Glucose + ROH (R03527, EC 3.2.1.21). Catalysed by beta-glucosidase: Emtol_0089, Emtol_2121.
